Organism: Psychrobacter aquaticus CMS 56. Proteins placed by automatic annotation (unreviewed entries).

Sub-pathway: phenylpyruvate from prephenate
Step 1 of 1: prephenate dehydratase (EC 4.2.1.51); chorismate mutase (EC 5.4.99.5). Genes: M917_0011 (U4TAD9)
  prephenate + H(+) = 3-phenylpyruvate + CO2 + H2O [RHEA:21648]
  chorismate = prephenate [RHEA:13897]

Pathway: L-phenylalanine biosynthesis (amino-acid biosynthesis) in Psychrobacter aquaticus CMS 56.
